# NRP2
Organism: Gallus gallus

Ligands in cell-cell communication lists:
- ANGPTL4: listed by ConnectomeDB2025; inferred from the human pair; PMID 31545295
- HGF: listed by ConnectomeDB2025; inferred from the human pair; PMID 18065694
- PGF: listed by ConnectomeDB2025; inferred from the human pair; PMID 10748121
- SEMA3A (Semaphorin-3A): listed by ConnectomeDB2025; inferred from the human pair; PMID 21059704
- SEMA3B: listed by ConnectomeDB2025; inferred from the human pair; PMID 10196546
- SEMA3C (Semaphorin-3C): listed by ConnectomeDB2025; inferred from the human pair; PMID 10196546, 9331348
- SEMA3D (Semaphorin-3D): listed by ConnectomeDB2025; inferred from the human pair; PMID 15456815
- SEMA3F: listed by ConnectomeDB2025; inferred from the human pair; PMID 15721238, 26156437, 9331348, 9856463
- SEMA3G: listed by ConnectomeDB2025; inferred from the human pair; PMID 16098142, 27880905
- VEGFA (Vascular endothelial growth factor A): listed by ConnectomeDB2025; inferred from the human pair; PMID 10748121, 16621967
- VEGFC: listed by ConnectomeDB2025; inferred from the human pair; PMID 16816121, 25752543
- VEGFD: listed by ConnectomeDB2025; inferred from the human pair; PMID 16816121